Organism: Cupriavidus necator H16. Proteins placed by automatic annotation (unreviewed entries).

Sub-pathway: phenylpyruvate from prephenate
Step 1 of 1: prephenate dehydratase (EC 4.2.1.51); chorismate mutase (EC 5.4.99.5). Genes: pheA (H16_A0792, Q0KDI2)
  prephenate + H(+) = 3-phenylpyruvate + CO2 + H2O [RHEA:21648]
  chorismate = prephenate [RHEA:13897]

Pathway: L-phenylalanine biosynthesis (amino-acid biosynthesis) in Cupriavidus necator H16.
